# Protein modification > protein folding > FKBP-type chaperone activities > peptidyl-prolyl cis-trans isomerase *(FKBP16-1)

Organism: Solanum tuberosum
Source: MapMan bin assignment (Mercator4 v7, UniTato)

Genes assigned to this bin (1):
- Soltu.DM.10G001020

Identifier: 18.14.2.2
Parent bin: Protein modification > protein folding > FKBP-type chaperone activities
